Organism: Populus trichocarpa
Source: MapMan bin assignment (PLAZA 5.0)

Genes assigned to this bin (1):
- LOC7480758 (ATP-dependent DNA helicase Q-like 4A)

MapMan bin: Cell cycle organisation > mitosis and meiosis > meiotic recombination > meiotic crossover > RTR Holliday junction dissolution complex > helicase component RecQ4A
Identifier: 13.3.5.5.3.1
Parent bin: Cell cycle organisation > mitosis and meiosis > meiotic recombination > meiotic crossover > RTR Holliday junction dissolution complex
